Lipid metabolism > fatty acid biosynthesis > citrate shuttle > MPC pyruvate carrier complex > component MPC1
Saccharum spontaneum, MapMan bin assignment (PLAZA 5.0)

Identifier: 5.1.1.5.1
Parent bin: Lipid metabolism > fatty acid biosynthesis > citrate shuttle > MPC pyruvate carrier complex

Genes assigned to this bin (3):
- Sspon.01G0030580-2D
- Sspon.01G0030590-1A
- Sspon.01G0030590-2B
